Pathway: Hormone signaling - Tigriopus californicus (tidepool copepod)
KEGG pathway tcf04081
Organism: Tigriopus californicus (tidepool copepod) (Eukaryotes > Animals > other Arthropods > Crustaceans)
Derived from the reference map by orthology, which does not show that the pathway is active here.
Only part of this genome's gene assignments is listed here.
Class: Environmental Information Processing > Signaling molecules and interaction

## Interactions and regulation (reference wiring, genes placed by orthology)
Gbeta13F group (Gbeta13F, Gbeta5, 131888068 [GNAQ], 131888942 [GNA11], 131884037 [GNG12]) activates 131877199 [PLCB]/131884107 [PLCB]/131893367 [PLCB].
Urodilatin activates 131892768 [NPR1].
131892768 [NPR1] activates 3',5'-Cyclic GMP.
3',5'-Cyclic GMP activates for.
131879395 [GNRHR]/131880572 [GNRHR] activates Gbeta13F group and Galphas group (Galphas, Gbeta13F, Gbeta5, 131884037 [GNG12]).
Galphas group activates 131876822 [ADCY2]/131882946 [ADCY2].
131876822 [ADCY2]/131882946 [ADCY2] activates 3',5'-Cyclic AMP.
3',5'-Cyclic AMP activates Pka-C1.
131882694 [CRHR1] activates Gbeta13F group, Gbeta5 group (Gbeta13F, Gbeta5, 131879309 [GNAI], 131889382 [GNAI], 131884037 [GNG12]) and Galphas group.
Gbeta5 group inhibits 131876822 [ADCY2]/131882946 [ADCY2].
L-Noradrenaline/L-Adrenaline activates 131878353 [ADRA1A] and 131879317 [ADRA2A]/131879707 [ADRA2B].
131879317 [ADRA2A]/131879707 [ADRA2B] activates Gbeta5 group.
131878353 [ADRA1A] activates Gbeta13F group.
131893606 [HCRTR1]/131885365 [HCRTR2] activates Gbeta13F group and Galphas group.
Dopamine activates Dop1R1.
Dop1R1 activates Galphas group.
Dop1R1 activates Gbeta13F group.
131880011 [AVP] activates 131885695 [AVPR1A]/131881068 [AVPR1B] and 131886116 [AVPR2].
131886116 [AVPR2] activates Gbeta13F group.
131885695 [AVPR1A]/131881068 [AVPR1B] activates Galphas group.
131878829 [GHSR] activates Galphas group and Gbeta13F group.
Triiodothyronine activates 131881171 [THRB].
Triiodothyronine activates 131893172 [ITGB3].
131893172 [ITGB3] activates 131877199 [PLCB]/131884107 [PLCB]/131893367 [PLCB] and Src64B.
Thyroxine activates 131893172 [ITGB3].
Src64B activates Pi3K92E/Pi3K21B/131877122 [PIK3CA_B_D].

## Genes
131877122: phosphatidylinositol 4,5-bisphosphate 3-kinase catalytic subunit beta isoform-like isoform X1 [K00922; EC 2.7.1.153]
Pi3K92E (131887920): phosphatidylinositol 4,5-bisphosphate 3-kinase catalytic subunit alpha isoform-like [K00922; EC 2.7.1.153]
Pi3K21B (131893673): phosphatidylinositol 3-kinase regulatory subunit gamma-like [K02649]
131878353: adrenergic receptor alpha-1A [K04135]
131879317: adrenergic receptor alpha-2A [K04138]
131879707: uncharacterized protein LOC131879707 [K04139]
Dop1R1 (131881908): dopamine receptor D1 [K04144]
131885695: arginine vasopressin receptor 1A [K04226]
131881068: arginine vasopressin receptor 1B [K04227]
131886116: arginine vasopressin receptor 2 [K04228]
131893606: orexin/Hypocretin receptor type 1-like isoform X1 [K04238]
131885365: hypocretin (orexin) receptor 2 [K04239]
131879395: gonadotropin-releasing hormone receptor-like [K04280]
131880572: adipokinetic hormone/corazonin-related peptide receptor variant I-like [K04280]
131878829: growth hormone secretagogue receptor [K04284]
Pka-C1 (131887280): protein kinase A [K04345; EC 2.7.11.11]
cta (131880588): guanine nucleotide-binding protein subunit alpha-12 [K04346]
131884037: guanine nucleotide-binding protein G(I)/G(S)/G(O) subunit gamma-12 [K04347]
131892713: insulin [K04526]
Gbeta13F (131881612): guanine nucleotide-binding protein G(I)/G(S)/G(T) subunit beta-1 [K04536]
Gbeta5 (131883730): guanine nucleotide-binding protein subunit beta-5 [K04539]
131882694: diuretic hormone receptor-like [K04578]
131879309: guanine nucleotide-binding protein G(i) subunit alpha-3-like [K04630]
131889382: G protein alpha o subunit-like [K04630]
Galphas (131892833): guanine nucleotide-binding protein G(s) subunit alpha [K04632]
131888068: guanine nucleotide-binding protein subunit alpha-11-like [K04634]
131888942: guanine nucleotide-binding protein subunit alpha-11 [K04635]
sax (131885215): activin receptor type-1 [K04675; EC 2.7.11.30]
Mad (131877950): mothers against decapentaplegic homolog 1 [K04676]
131880011: arginine vasopressin [K05242]
Src64B (131884489): tyrosine-protein kinase SRK2-like [K05704; EC 2.7.10.2]
131877199: 1-phosphatidylinositol 4,5-bisphosphate phosphodiesterase-like [K05858; EC 3.1.4.11]
131884107: 1-phosphatidylinositol 4,5-bisphosphate phosphodiesterase-like [K05858; EC 3.1.4.11]
131893367: 1-phosphatidylinositol 4,5-bisphosphate phosphodiesterase-like [K05858; EC 3.1.4.11]
131893172: integrin beta 3 [K06493]
131893584: adiponectin receptor protein-like [K07297]
Lkb1 (131877565): serine/threonine-protein kinase 11 [K07298; EC 2.7.11.1]
for (131892402): cGMP-dependent protein kinase, isozyme 2 forms cD5/T2-like isoform X1 [K07376; EC 2.7.11.12]
131876822: adenylate cyclase type 2-like [K08042; EC 4.6.1.1]
131882946: adenylate cyclase type 2-like [K08042; EC 4.6.1.1]
131881344: MFS transporter, MCT family, solute carrier family 16 (monocarboxylic acid transporters), member 10 [K08187]
131881171: thyroid hormone receptor beta [K08362]
131886801: signal transducer and activator of transcription 5B-like isoform X1 [K11224]
131892768: atrial natriuretic peptide receptor 1-like [K12323; EC 4.6.1.2]
131892225: bone morphogenetic protein receptor type-1B [K13578; EC 2.7.11.30]
